Organism: Spirodela polyrhiza
Source: MapMan bin assignment (PLAZA 5.0)

Genes assigned to this bin (7):
Spipo10G0021500, Spipo10G0021600, Spipo10G0021700, Spipo10G0022300, Spipo10G0035700, Spipo10G0036000, Spipo2G0016100

MapMan bin: Secondary metabolism > phenolics > flavonoid biosynthesis > isoflavonoids > isoflavone synthase
Identifier: 9.2.2.9.1
Parent bin: Secondary metabolism > phenolics > flavonoid biosynthesis > isoflavonoids
